Pathway: Phenylalanine metabolism - Colletotrichum fioriniae
KEGG pathway cfj00360
Organism: Colletotrichum fioriniae (Eukaryotes > Fungi > Ascomycetes > Sordariomycetes)
Derived from the reference map by orthology, which does not show that the pathway is active here.
Class: Metabolism > Amino acid metabolism

Reactions
* (3S)-3-Hydroxyadipyl-CoA => 3-Oxoadipyl-CoA. (3S)-3-Hydroxyadipyl-CoA + NAD+ <=> 3-Oxoadipyl-CoA + NADH + H+ (R06941, EC 1.1.1.157). Catalysed by 3-hydroxybutyryl-CoA dehydrogenase: CFIO01_11434.
* Phenylacetic acid => 2-Hydroxyphenylacetate. Phenylacetic acid + [Reduced NADPH---hemoprotein reductase] + Oxygen <=> 2-Hydroxyphenylacetate + [Oxidized NADPH---hemoprotein reductase] + H2O (R05487, EC 1.14.14.54). Catalysed by phenylacetate 2-hydroxylase: CFIO01_05930.
* Phenylpyruvate <=> L-Phenylalanine. L-Phenylalanine + 2-Oxoglutarate <=> Phenylpyruvate + L-Glutamate (R00694, EC 2.6.1.1, 2.6.1.5, 2.6.1.57, 2.6.1.9). Catalysed by histidinol-phosphate aminotransferase: CFIO01_07756; aromatic amino acid aminotransferase I / 2-aminoadipate transaminase: CFIO01_05667, CFIO01_06036, CFIO01_12021; aspartate aminotransferase, cytoplasmic: CFIO01_01828, CFIO01_08161, CFIO01_11788; aspartate aminotransferase, mitochondrial: CFIO01_00705.
* Phenylpyruvate => 2-Hydroxyphenylacetate. Phenylpyruvate + Oxygen <=> 2-Hydroxyphenylacetate + CO2 (R01372, EC 1.13.11.27). Catalysed by 4-hydroxyphenylpyruvate dioxygenase: CFIO01_12664.
* 2-Phenylacetamide => Phenylacetic acid. 2-Phenylacetamide + H2O <=> Phenylacetic acid + Ammonia (R02540, EC 3.5.1.4). Catalysed by amidase: CFIO01_01351, CFIO01_02609, CFIO01_05254, CFIO01_05937, CFIO01_06278, CFIO01_06394, CFIO01_07620, CFIO01_07700, CFIO01_07703, CFIO01_08652, CFIO01_10959, CFIO01_12677, CFIO01_12938.
* L-Phenylalanine => trans-Cinnamate. L-Phenylalanine <=> trans-Cinnamate + Ammonia (R00697, EC 4.3.1.24). Catalysed by phenylalanine ammonia-lyase: CFIO01_05132, CFIO01_12530.
* L-Phenylalanine => 2-Phenylacetamide. L-Phenylalanine + Oxygen <=> 2-Phenylacetamide + CO2 (R00698, EC 1.11.1.21). Catalysed by catalase-peroxidase: CFIO01_00633, CFIO01_03772.
* L-Phenylalanine => Phenethylamine. L-Phenylalanine <=> Phenethylamine + CO2 (R00699, EC 4.1.1.28). Catalysed by aromatic-L-amino-acid/L-tryptophan decarboxylase: CFIO01_10369.
* Phenethylamine <=> Phenylacetaldehyde. Phenethylamine + Oxygen + H2O <=> Phenylacetaldehyde + Ammonia + Hydrogen peroxide (R02613, EC 1.4.3.21, 1.4.3.4). Catalysed by monoamine oxidase: CFIO01_04670, CFIO01_07704; primary-amine oxidase: CFIO01_00373, CFIO01_00821, CFIO01_01534, CFIO01_01780, CFIO01_01924, CFIO01_02243, CFIO01_05627, CFIO01_08053, CFIO01_08408, CFIO01_08978.

Compounds on the reference map, across all species
Pyruvate; Acetyl-CoA; Succinate; L-Phenylalanine; L-Tyrosine; Acetaldehyde; Succinyl-CoA; Fumarate; Phenylpyruvate; trans-Cinnamate; Benzoyl-CoA; Phenylacetyl-CoA; 2-Hydroxy-2,4-pentadienoate; Phenylacetaldehyde; 4-Hydroxyphenylacetate; 3-(2-Hydroxyphenyl)propanoate; trans-2-Hydroxycinnamate; alpha-Oxo-benzeneacetic acid; 3-Oxoadipyl-CoA; D-Phenylalanine; 2-Phenylacetamide; 2-Hydroxy-3-phenylpropenoate; N-Acetyl-L-phenylalanine; 4-Hydroxy-2-oxopentanoate; 3-(2,3-Dihydroxyphenyl)propanoate; Phenylacetylglutamine; 2-Hydroxy-6-oxonona-2,4-diene-1,9-dioate; Phenethylamine; 3-Hydroxyphenylacetate; Phenylacetylglycine; Phenyllactate; Phenylpropanoate; 2-Hydroxyphenylacetate; Phenylethyl alcohol; 2,6-Dihydroxyphenylacetate; Phenylacetic acid; 3-(3-Hydroxyphenyl)propanoic acid; cis-3-(Carboxy-ethyl)-3,5-cyclo-hexadiene-1,2-diol; trans-3-Hydroxycinnamate; cis-3-(3-Carboxyethenyl)-3,5-cyclohexadiene-1,2-diol; trans-2,3-Dihydroxycinnamate; 2-Hydroxy-6-ketononatrienedioate; 5-Carboxy-2-pentenoyl-CoA; (3S)-3-Hydroxyadipyl-CoA; Phenylglyoxylyl-CoA; 3-Oxo-5,6-dehydrosuberyl-CoA; 3-Oxo-5,6-dehydrosuberyl-CoA semialdehyde; 2-Oxepin-2(3H)-ylideneacetyl-CoA; 2-(1,2-Epoxy-1,2-dihydrophenyl)acetyl-CoA; Polyporic acid

Related pathways
* Glycolysis / Gluconeogenesis; Citrate cycle (TCA cycle); Tyrosine metabolism; Phenylalanine, tyrosine and tryptophan biosynthesis
